Nucleotide metabolism > pyrimidines > salvage pathway
Trochodendron aralioides, MapMan bin assignment (PLAZA 5.0)

Identifier: 6.2.2
Parent bin: Nucleotide metabolism > pyrimidines
Child terms with annotated genes: Nucleotide metabolism > pyrimidines > salvage pathway > uridine/cytidine kinase (UCK) (4); Nucleotide metabolism > pyrimidines > salvage pathway > uracil phosphoribosyltransferase (UPP) (1)

Nucleotide metabolism > pyrimidines > salvage pathway > uridine/cytidine kinase (UCK) (4):
- TAR029G0002
- TAR371G0909
- TAR622G0814
- TAR626G1011

Nucleotide metabolism > pyrimidines > salvage pathway > uracil phosphoribosyltransferase (UPP) (1):
TAR636G0229
